A KEGG organism pathway
Organism: Geobacillus icigianus (Prokaryotes > Bacteria > Bacilli > Geobacillus)
The steps and any description are KEGG's general ones. This genome's genes are matched to them by orthology.
Only part of this genome's gene assignments is listed here.

Genes:
  dnaN (ACPVTF_00010): DNA polymerase III subunit beta [K02338; EC 2.7.7.7]
  holB (ACPVTF_00175): DNA polymerase III subunit delta' [K02341; EC 2.7.7.7]
  dnaX (ACPVTF_00110): DNA polymerase III subunit gamma/tau [K02343; EC 2.7.7.7]
  mutS (ACPVTF_07345): DNA mismatch repair protein MutS [K03555]
  recJ (ACPVTF_13215): single-stranded-DNA-specific exonuclease [K07462; EC 3.1.-.-]

Name of this pathway: Mismatch repair - Geobacillus icigianus
KEGG pathway gic03430
Class: Genetic Information Processing > Replication and repair

DNA mismatch repair (MMR) is a highly conserved biological pathway that plays a key role in maintaining genomic stability. MMR corrects DNA mismatches generated during DNA replication, thereby preventing mutations from becoming permanent in dividing cells. MMR also suppresses homologous recombination and was recently shown to play a role in DNA damage signaling. Defects in MMR are associated with genome-wide instability, predisposition to certain types of cancer including HNPCC, resistance to certain chemotherapeutic agents, and abnormalities in meiosis and sterility in mammalian systems. The Escherichia coli MMR pathway has been extensively studied and is well characterized. In E. coli, the mismatch-activated MutS-MutL-ATP complex licenses MutH to incise the nearest unmethylated GATC sequence. UvrD and an exonuclease generate a gap. This gap is filled by pol III and DNA ligase. The GATC sites are then methylated by Dam. Several human MMR proteins have been identified based on their homology to E. coli MMR proteins. These include human homologs of MutS and MutL. Although E. coli MutS and MutL proteins are homodimers, human MutS and MutL homologs are heterodimers. The role of hemimethylated dGATC sites as a signal for strand discrimination is not conserved from E. coli to human. Human MMR is presumed to be nick-directed in vivo, and is thought to discriminate daughter and template strands using a strand-specific nick.
